Path2Models BMID000000140221: Arginine and proline metabolism
Organism: Protochlamydia amoebophila (strain UWE25)
19 reactions and 7 genes.
The model assigns no subsystems; reactions are grouped by the KEGG pathway of their KEGG reaction, so a group may be only a fragment of its pathway. Arrows are two-way because the pipeline did not curate directions.

reaction | equation | compartment | EC | gene rule | PMID
L-Glutamate:ammonia ligase (ADP-forming) | H(+) + L-glutamine zwitterion + ADP + phosphate <=> NH4(+) + ATP + L-glutamate | intracellular | 6.3.1.2 | pc1240 | -
L-glutamate:NAD+ oxidoreductase (deaminating) | H2O + NAD(+) + L-glutamate <=> H(+) + NADH(2-) + NH4(+) + 2-oxoglutarate | intracellular | 1.4.1.2, 1.4.1.3, 1.4.1.4 | pc1496 or pc0069 | -
L-erythro-4-hydroxyglutamate:2-oxoglutarate aminotransferase | 2-oxoglutarate + 4-hydroxy-L-glutamate(1-) <=> L-glutamate + D-4-hydroxy-2-oxoglutarate | intracellular | 2.6.1.1, 2.6.1.23 | pc0069 | -
D-Aspartate:2-oxoglutarate aminotransferase | 4-hydroxy-L-glutamate(1-) + oxaloacetate <=> D-4-hydroxy-2-oxoglutarate + D-aspartate(1-) | intracellular | 2.6.1.21 | pc0069 | -
(S)-1-pyrroline-5-carboxylate:NAD+ oxidoreductase | 2 H2O + (S)-1-pyrroline-5-carboxylate + NAD(+) <=> H(+) + NADH(2-) + L-glutamate | intracellular | 1.5.1.-, 1.5.1.12 | pc0033 | -
(S)-1-pyrroline-5-carboxylate:NADP+ oxidoreductase | 2 H2O + (S)-1-pyrroline-5-carboxylate + NADP(+) <=> H(+) + NADPH + L-glutamate | intracellular | 1.5.1.12 | pc0033 | -
L-Glutamate 5-semialdehyde:NAD+ oxidoreductase | H2O + L-glutamic 5-semialdehyde zwitterion + NAD(+) <=> 2 H(+) + NADH(2-) + L-glutamate | intracellular | 1.5.1.12 | pc0033 | -
L-Glutamine amidohydrolase | H2O + L-glutamine zwitterion <=> NH4(+) + L-glutamate | intracellular | 1.4.1.13, 1.4.7.1, 3.5.1.2, 3.5.1.38, 4.3.3.6, 6.3.5.4, 6.3.5.5 | pc1240 or MetaCyc_GH0M_241_MONOMER | -
L-Glutamate:NADP+ oxidoreductase (deaminating) | H2O + NADP(+) + L-glutamate <=> H(+) + NH4(+) + 2-oxoglutarate + NADPH | intracellular | 1.4.1.13, 1.4.1.2, 1.4.1.3, 1.4.1.4 | pc0069 or pc1496 | -
L-Proline:NAD+ 5-oxidoreductase | H(+) + H(+) + NADH(2-) + (S)-1-pyrroline-5-carboxylate <=> L-proline + NAD(+) | intracellular | 1.5.1.2, 1.5.99.8 | pc1132 or pc0033 | -
trans-4-Hydroxy-L-proline:NAD+ 5-oxidoreductase | H(+) + H(+) + NADH(2-) + 1-pyrroline-3-hydroxy-5-carboxylate <=> NAD(+) + trans-4-hydroxy-L-proline zwitterion | intracellular | 1.5.1.12, 1.5.1.2 | pc1132 | -
trans-4-Hydroxy-L-proline:NADP+ 5-oxidoreductase | H(+) + H(+) + NADPH + 1-pyrroline-3-hydroxy-5-carboxylate <=> NADP(+) + trans-4-hydroxy-L-proline zwitterion | intracellular | 1.5.1.12, 1.5.1.2 | pc1132 | -
trans-4-Hydroxy-L-proline:(acceptor) oxidoreductase | H(+) + FADH2 + 1-pyrroline-3-hydroxy-5-carboxylate <=> trans-4-hydroxy-L-proline zwitterion + FAD | intracellular | 1.5.-.-, 1.5.1.12, 1.5.99.8 | pc1132 | -
L-Proline:NADP+ 5-oxidoreductase | 2 H(+) + (S)-1-pyrroline-5-carboxylate + NADPH <=> L-proline + NADP(+) | intracellular | 1.5.1.2 | pc1132 or pc0033 or MetaCyc_GH0M_1160_MONOMER | -
L-1-Pyrroline-3-hydroxy-5-carboxylate:NADP+ oxidoreductase | 2 H2O + NADP(+) + 1-pyrroline-3-hydroxy-5-carboxylate <=> H(+) + 4-hydroxy-L-glutamate(1-) + NADPH | intracellular | 1.5.1.12 | pc0033 | -
L-1-Pyrroline-3-hydroxy-5-carboxylate:NAD+ oxidoreductase | 2 H2O + NAD(+) + 1-pyrroline-3-hydroxy-5-carboxylate <=> H(+) + NADH(2-) + 4-hydroxy-L-glutamate(1-) | intracellular | 1.5.1.-, 1.5.1.12 | pc0033 | -
L-erythro-4-Hydroxyglutamate:NAD+ oxidoreductase | H2O + L-4-hydroxyglutamate semialdehyde + NAD(+) <=> 2 H(+) + NADH(2-) + 4-hydroxy-L-glutamate(1-) | intracellular | 1.5.1.12, 1.5.99.8 | pc0033 | -
L-proline:(acceptor) oxidoreductase | H(+) + AH2 + (S)-1-pyrroline-5-carboxylate <=> L-proline + an oxidized electron acceptor | intracellular | 1.5.99.8 | pc0033 or pc1132 | -
R03314 | H(+) + H2O + (S)-1-pyrroline-5-carboxylate <=> L-glutamic 5-semialdehyde zwitterion | intracellular | - | - | -

Genes: pc1496, pc0069, pc1240, pc0033, pc1132, MetaCyc_GH0M_1160_MONOMER, MetaCyc_GH0M_241_MONOMER